Deinococcus radiodurans R1 dM1

Carbohydrate-active enzymes of this genome, by CAZy family (locus or protein name [GenBank protein]).
Taxonomy ID: 1299
Lineage: cellular organisms; Bacteria; Thermotogati; Deinococcota; Deinococci; Deinococcales; Deinococcaceae; Deinococcus
Glycoside Hydrolases (GH) in 18 proteins; GlycosylTransferases (GT) in 22 proteins; Carbohydrate Esterases (CE) in 4 proteins; Carbohydrate-Binding Modules (CBM) in 11 proteins

GH3 (1): DXG80_02835 [QEM70798.1]
GH13 (7): DXG80_11975 (TreY) [QEM72414.1]; DXG80_01860 [QEM70626.1]; DXG80_00755 [QEM70429.1]; DXG80_06415 (TreS) [QEM71430.1]; DXG80_03520 [QEM70919.1]; DXG80_03040 [QEM70838.1]; DXG80_13375 [QEM72663.1]
GH19 (1): DXG80_14045 [QEM72931.1]
GH26 (1): DXG80_11335 [QEM72297.1]
GH77 (1): DXG80_04350 (MalQ) [QEM71067.1]
GH114 (1): DXG80_10440 [QEM72130.1]
GH133 (1): DXG80_10575 [QEM72156.1]
GH191 (1): DXG80_13285 [QEM72645.1]
GT1 (1): DXG80_15105 [QEM73114.1]
GT2 (6): DXG80_15500 [QEM73179.1]; DXG80_10070 [QEM72065.1]; DXG80_01525 [QEM70564.1]; DXG80_02290 [QEM70700.1]; DXG80_15505 [QEM73180.1]; DXG80_14890 [QEM73081.1]
GT4 (8): DXG80_02295 [QEM70701.1]; DXG80_13325 [QEM72653.1]; DXG80_03950 (BshA) [QEM70994.1]; DXG80_11880 [QEM72396.1]; DXG80_15515 [QEM73182.1]; DXG80_15510 [QEM73181.1]; DXG80_00400 [QEM70375.1]; DXG80_15310 [QEM73145.1]
GT5 (1): DXG80_12705 [QEM72540.1]
GT26 (1): DXG80_04385 [QEM71073.1]
GT28 (2): DXG80_01505 [QEM70560.1]; DXG80_12875 (MurG) [QEM72570.1]
GT35 (1): DXG80_07280 [QEM71583.1]
GT51 (1): DXG80_12060 [QEM72857.1]
GT119 (1): DXG80_08865 [QEM71862.1]
CE4 (2): DXG80_04185 [QEM71037.1]; DXG80_01510 [QEM70561.1]
CE9 (1): DXG80_13785 (NagA) [QEM72884.1]
CE14 (1): DXG80_11910 [QEM72401.1]
CBM41+CBM41+CBM48+GH13 (1): DXG80_11675 (PulA) [QEM72357.1]
CBM48+GH13 (2): DXG80_11980 (TreZ) [QEM72415.1]; DXG80_10960 (GlgX) [QEM72227.1]
CBM50 (3): DXG80_00305 [QEM70359.1]; DXG80_00515 [QEM70394.1]; DXG80_04925 [QEM71171.1]
CBM50+CBM50 (1): DXG80_02800 [QEM70792.1]
CBM50+CBM50+CBM50 (1): DXG80_07795 [QEM71671.1]
CBM50+CBM50+CBM50+CBM50+CBM50+CBM50 (1): DXG80_00630 [QEM70412.1]
CBMnc+GH13 (1): DXG80_05455 [QEM71262.1]